Organism: Winogradskyella sediminis. Proteins placed by automatic annotation (unreviewed entries).

Sub-pathway: glycine from L-serine
Step 1 of 1: glycine hydroxymethyltransferase (EC 2.1.2.1). Genes: glyA (SAMN04489797_2904, A0A1H1WJF1)
  (6R)-5,10-methylene-5,6,7,8-tetrahydrofolate + glycine + H2O = (6S)-5,6,7,8-tetrahydrofolate + L-serine [RHEA:15481]

Pathway: glycine biosynthesis (amino-acid biosynthesis) in Winogradskyella sediminis.
